MapMan bin: Protein modification > glycosylation > N-linked glycosylation > oligosaccharyl transferase (OST) complex > component HAP6
Species: Helianthus annuus
Database: MapMan bin assignment (PLAZA 5.0)
Identifier: 18.1.1.5.6
Parent bin: Protein modification > glycosylation > N-linked glycosylation > oligosaccharyl transferase (OST) complex

Genes assigned to this bin (2):
- HanXRQChr04g0110491
- HanXRQChr11g0336771
